D-glycero-D-manno-heptose 7-phosphate biosynthesis in Achromobacter agilis

Class: Carbohydrate biosynthesis. Proteins placed by automatic annotation (unreviewed entries).

Sub-pathway: D-glycero-alpha-D-manno-heptose 7-phosphate and D-glycero-beta-D-manno-heptose 7-phosphate from sedoheptulose 7-phosphate
Step 1 of 1: D-sedoheptulose-7-phosphate isomerase (EC 5.3.1.28). Genes: gmhA (AGI3411_00163, A0A446C2E6)
  2 D-sedoheptulose 7-phosphate = D-glycero-alpha-D-manno-heptose 7-phosphate + D-glycero-beta-D-manno-heptose 7-phosphate [RHEA:27489]
